Organism: Poseidonibacter parvus. Proteins placed by automatic annotation (unreviewed entries).

Sub-pathway: IMP from 5-formamido-1-(5-phospho-D-ribosyl)imidazole-4-carboxamide
Step 1 of 1: IMP cyclohydrolase (EC 3.5.4.10); phosphoribosylaminoimidazolecarboxamide formyltransferase (EC 2.1.2.3). Genes: purH (LPB137_10740, A0A1P8KP72)
  IMP + H2O = 5-formamido-1-(5-phospho-D-ribosyl)imidazole-4-carboxamide [RHEA:18445]
  (6R)-10-formyltetrahydrofolate + 5-amino-1-(5-phospho-beta-D-ribosyl)imidazole-4-carboxamide = 5-formamido-1-(5-phospho-D-ribosyl)imidazole-4-carboxamide + (6S)-5,6,7,8-tetrahydrofolate [RHEA:22192]

Sub-pathway: N(1)-(5-phospho-D-ribosyl)glycinamide from 5-phospho-alpha-D-ribose 1-diphosphate
Step 1 of 2: amidophosphoribosyltransferase (EC 2.4.2.14). Genes: purF (LPB137_01775, A0A1P8KJC5)
  5-phospho-beta-D-ribosylamine + L-glutamate + diphosphate = 5-phospho-alpha-D-ribose 1-diphosphate + L-glutamine + H2O [RHEA:14905]
Step 2 of 2: phosphoribosylamine--glycine ligase (EC 6.3.4.13). Genes: purD (LPB137_07495, A0A1P8KMC5)
  5-phospho-beta-D-ribosylamine + glycine + ATP = N(1)-(5-phospho-beta-D-ribosyl)glycinamide + ADP + phosphate + H(+) [RHEA:17453]

Sub-pathway: N(2)-formyl-N(1)-(5-phospho-D-ribosyl)glycinamide from N(1)-(5-phospho-D-ribosyl)glycinamide (10-formyl THF route)
Step 1 of 1: phosphoribosylglycinamide formyltransferase 1 (EC 2.1.2.2). Genes: LPB137_13985 (A0A1P8KQU7)
  N(1)-(5-phospho-beta-D-ribosyl)glycinamide + (6R)-10-formyltetrahydrofolate = N(2)-formyl-N(1)-(5-phospho-beta-D-ribosyl)glycinamide + (6S)-5,6,7,8-tetrahydrofolate + H(+) [RHEA:15053]

Sub-pathway: N(2)-formyl-N(1)-(5-phospho-D-ribosyl)glycinamide from N(1)-(5-phospho-D-ribosyl)glycinamide (formate route)
Step 1 of 1: phosphoribosylglycinamide formyltransferase 2 (EC 6.3.1.21). Genes: purT (LPB137_00700, A0A1P8KIS5)
  N(1)-(5-phospho-beta-D-ribosyl)glycinamide + formate + ATP = N(2)-formyl-N(1)-(5-phospho-beta-D-ribosyl)glycinamide + ADP + phosphate + H(+) [RHEA:24829]

Sub-pathway: 5-amino-1-(5-phospho-D-ribosyl)imidazole from N(2)-formyl-N(1)-(5-phospho-D-ribosyl)glycinamide
Step 1 of 2: phosphoribosylformylglycinamidine synthase (EC 6.3.5.3). Genes: purS (LPB137_01585, A0A1P8KJ96), purL (LPB137_10800, A0A1P8KP67)
  N(2)-formyl-N(1)-(5-phospho-beta-D-ribosyl)glycinamide + L-glutamine + ATP + H2O = 2-formamido-N(1)-(5-O-phospho-beta-D-ribosyl)acetamidine + L-glutamate + ADP + phosphate + H(+) [RHEA:17129]
Step 1 of 2: phosphoribosylformylglycinamidine synthase (EC 6.3.5.3); glutaminase (EC 3.5.1.2). Genes: purQ (LPB137_01590, A0A1P8KJ95)
  N(2)-formyl-N(1)-(5-phospho-beta-D-ribosyl)glycinamide + L-glutamine + ATP + H2O = 2-formamido-N(1)-(5-O-phospho-beta-D-ribosyl)acetamidine + L-glutamate + ADP + phosphate + H(+) [RHEA:17129]
  L-glutamine + H2O = L-glutamate + NH4(+) [RHEA:15889]
Step 2 of 2: phosphoribosylformylglycinamidine cyclo-ligase (EC 6.3.3.1). Genes: purM (LPB137_00720, A0A1P8KIT3)
  2-formamido-N(1)-(5-O-phospho-beta-D-ribosyl)acetamidine + ATP = 5-amino-1-(5-phospho-beta-D-ribosyl)imidazole + ADP + phosphate + H(+) [RHEA:23032]

Sub-pathway: 5-amino-1-(5-phospho-D-ribosyl)imidazole-4-carboxylate from 5-amino-1-(5-phospho-D-ribosyl)imidazole (N5-CAIR route)
Step 2 of 2: 5-(carboxyamino)imidazole ribonucleotide mutase (EC 5.4.99.18). Genes: purE (LPB137_11445, A0A1P8KP87)
  5-carboxyamino-1-(5-phospho-D-ribosyl)imidazole + H(+) = 5-amino-1-(5-phospho-D-ribosyl)imidazole-4-carboxylate [RHEA:13193]

Sub-pathway: 5-amino-1-(5-phospho-D-ribosyl)imidazole-4-carboxamide from 5-amino-1-(5-phospho-D-ribosyl)imidazole-4-carboxylate
Step 1 of 2: phosphoribosylaminoimidazolesuccinocarboxamide synthase (EC 6.3.2.6). Genes: LPB137_01580 (A0A1P8KJ90)
  5-amino-1-(5-phospho-D-ribosyl)imidazole-4-carboxylate + L-aspartate + ATP = (2S)-2-[5-amino-1-(5-phospho-beta-D-ribosyl)imidazole-4-carboxamido]succinate + ADP + phosphate + 2 H(+) [RHEA:22628]
Step 2 of 2: adenylosuccinate lyase (EC 4.3.2.2). Genes: LPB137_00055 (A0A1P8KIF8)
  (2S)-2-[5-amino-1-(5-phospho-beta-D-ribosyl)imidazole-4-carboxamido]succinate = 5-amino-1-(5-phospho-beta-D-ribosyl)imidazole-4-carboxamide + fumarate [RHEA:23920]
  N(6)-(1,2-dicarboxyethyl)-AMP = fumarate + AMP [RHEA:16853]

Sub-pathway: formate from 10-formyl-5,6,7,8-tetrahydrofolate
Step 1 of 1: formyltetrahydrofolate deformylase (EC 3.5.1.10). Genes: purU (LPB137_08030, A0A1P8KML3)
  (6R)-10-formyltetrahydrofolate + H2O = (6S)-5,6,7,8-tetrahydrofolate + formate + H(+) [RHEA:19833]

Pathway: IMP biosynthesis via de novo pathway (purine metabolism) in Poseidonibacter parvus.
